Pathway: Mismatch repair - Shouchella clausii
KEGG pathway bcl03430
Organism: Shouchella clausii (Prokaryotes > Bacteria > Bacilli > Shouchella)
Projected from a reference pathway through KEGG orthologs, so not all of it need apply to this organism.
Class: Genetic Information Processing > Replication and repair

DNA mismatch repair (MMR) is a highly conserved biological pathway that plays a key role in maintaining genomic stability. MMR corrects DNA mismatches generated during DNA replication, thereby preventing mutations from becoming permanent in dividing cells. MMR also suppresses homologous recombination and was recently shown to play a role in DNA damage signaling. Defects in MMR are associated with genome-wide instability, predisposition to certain types of cancer including HNPCC, resistance to certain chemotherapeutic agents, and abnormalities in meiosis and sterility in mammalian systems. The Escherichia coli MMR pathway has been extensively studied and is well characterized. In E. coli, the mismatch-activated MutS-MutL-ATP complex licenses MutH to incise the nearest unmethylated GATC sequence. UvrD and an exonuclease generate a gap. This gap is filled by pol III and DNA ligase. The GATC sites are then methylated by Dam. Several human MMR proteins have been identified based on their homology to E. coli MMR proteins. These include human homologs of MutS and MutL. Although E. coli MutS and MutL proteins are homodimers, human MutS and MutL homologs are heterodimers. The role of hemimethylated dGATC sites as a signal for strand discrimination is not conserved from E. coli to human. Human MMR is presumed to be nick-directed in vivo, and is thought to discriminate daughter and template strands using a strand-specific nick.

Genes
- mutS (ABC2187): DNA mismatch repair protein MutS [K03555]
- mutSB (ABC2675): MutS family DNA mismatch repair protein [K07456]
- ABC4018: MutS family DNA mismatch repair protein [K07456]
- mutL (ABC2186): DNA mismatch repair protein MutL [K03572]
- pcrA (ABC1086): UvrD/REP family ATP-dependent DNA helicase [K03657; EC 5.6.2.4]
- ABC1252: ATP-dependent DNA helicase [K03657; EC 5.6.2.4]
- helD (ABC2490): ATP-dependent DNA helicase [K03657; EC 5.6.2.4]
- ABC2509: UvrD/REP family ATP-dependent DNA helicase [K03657; EC 5.6.2.4]
- xseA (ABC2465): exodeoxyribonuclease VII large subunit [K03601; EC 3.1.11.6]
- xseB (ABC2464): exodeoxyribonuclease VII small subunit [K03602; EC 3.1.11.6]
- recJ (ABC1568): single-strand DNA-specific exonuclease [K07462; EC 3.1.-.-]
- ABC2848: single-strand DNA-binding protein [K03111]
- ssb (ABC4106): single-strand DNA-binding protein SSB [K03111]
- dnaE (ABC2724): DNA polymerase III alpha subunit DnaE [K02337; EC 2.7.7.7]
- polC (ABC2233): DNA polymerase III alpha subunit PolC [K03763; EC 2.7.7.7]
- dnaN (ABC0002): DNA-directed DNA polymerase III beta subunit DnaN [K02338; EC 2.7.7.7]
- dnaX (ABC0037): DNA-directed DNA polymerase III gamma and tau DnaX [K02343; EC 2.7.7.7]
- holA (ABC1650): DNA polymerase III delta subunit HolA [K02340; EC 2.7.7.7]
- holB (ABC0052): DNA polymerase III delta' subunit HolB [K02341; EC 2.7.7.7]
- ABC3926: conserved hypothetical protein [K02342; EC 2.7.7.7]
- ligA (ABC1087): DNA ligase [K01972; EC 6.5.1.2]
